Pathway: Proteasome - Coffea arabica (coffee)
KEGG pathway carb03050
Organism: Coffea arabica (coffee) (Eukaryotes > Plants > Eudicots > Madder family)
Derived from the reference map by orthology, which does not show that the pathway is active here.
Only part of this genome's gene assignments is listed here.
Class: Genetic Information Processing > Folding, sorting and degradation

## Genes
  140014756: proteasome subunit alpha type-4 [K02728; EC 3.4.25.1]
  140009470: proteasome subunit alpha type-6 [K02730; EC 3.4.25.1]
  113713022: proteasome subunit beta type-3-A [K02735; EC 3.4.25.1]
  113715117: proteasome subunit beta type-3-A [K02735; EC 3.4.25.1]
  113703284: proteasome subunit beta type-4 [K02736; EC 3.4.25.1]
  113717340: proteasome subunit beta type-5-B-like [K02737; EC 3.4.25.1]
  113688210: 26S proteasome non-ATPase regulatory subunit 2 homolog A isoform X1 [K03028]
  113703996: 26S proteasome non-ATPase regulatory subunit 8 homolog A [K03031]
  113710239: probable 26S proteasome non-ATPase regulatory subunit 3 [K03033]
  113699085: 26S proteasome non-ATPase regulatory subunit 12 homolog A [K03035]
  113730390: 26S proteasome non-ATPase regulatory subunit 7 homolog A [K03038]
  140036561: 26S proteasome non-ATPase regulatory subunit 7 homolog A [K03038]
  113702758: 26S proteasome non-ATPase regulatory subunit 13 homolog A [K03039]
  140003747: 26S proteasome non-ATPase regulatory subunit 13 homolog A-like [K03039]
  113731246: 26S proteasome regulatory subunit 10B homolog A [K03064]
  113693876: 26S proteasome regulatory subunit RPN13-like isoform X1 [K06691]
  113690018: proteasome activator subunit 4 isoform X1 [K06699]
  140004043: cyclin-B1-2-like [K11599]
